Ubiquinone biosynthesis in Geobacter metallireducens GS-15

Class: Cofactor biosynthesis. Proteins placed by automatic annotation (unreviewed entries).

Member: demethylmenaquinone methyltransferase (EC 2.1.1.163). Genes: menG (Gmet_1167, Q39WG9)
  a 2-demethylmenaquinol + S-adenosyl-L-methionine = a menaquinol + S-adenosyl-L-homocysteine + H(+) [RHEA:42640]
